AMHR2
Organism: Ovis aries

Ligands in cell-cell communication lists:
1. AMH: listed by ConnectomeDB2025; inferred from the human pair; PMID 34155118